Glycosylphosphatidylinositol-anchor biosynthesis in Kineococcus xinjiangensis

Class: Glycolipid biosynthesis. Proteins placed by automatic annotation (unreviewed entries).

Other members. Genes: CLV92_101506 (A0A2S6IWZ6)
